Clusters of the STRING functional association network
Organism: Bacteroides stercoris

Mixed, incl. RNA methyltransferase TrmH family, and Six-bladed beta-propeller, TolB-like: KWR54270.1, KWR54271.1, kstR2_2, rluD_3, ptpA_4
Mixed, incl. Proton-transporting two-sector ATPase complex, and Glycerophospholipid metabolism: plsC, clsA, cdsA, KWR56540.1, KWR56541.1, KWR56542.1, gpsA, cls, KWR55546.1, fieF, fcf1, KWR55550.1, typA, KWR55655.1, pepP, pepE_2, KWR55144.1, der, KWR54842.1, pepDA, KWR53563.1, KWR53564.1, ntpA, ntpB, KWR53567.1, KWR53568.1, ntpK, dgkA, dagK_1, dagK_2, KWR51945.1
ATPase-coupled ion transmembrane transporter activity, and Cardiolipin synthase: clsA, KWR56540.1, KWR56541.1, KWR56542.1, cls, KWR54842.1, pepDA, KWR53563.1, KWR53564.1, ntpA, ntpB, KWR53567.1, KWR53568.1, ntpK, KWR51945.1
ATPase-coupled ion transmembrane transporter activity, and ATP synthase subunit C: KWR53563.1, KWR53564.1, ntpA, ntpB, KWR53567.1, KWR53568.1, ntpK
Mixed, incl. YegS/DAGK, C-terminal domain, and Phospholipid metabolism: plsC, cdsA, gpsA, KWR55546.1, fieF, fcf1, KWR55550.1, typA, der, dgkA, dagK_1, dagK_2
YegS/DAGK, C-terminal domain, and Phosphate acyltransferases: plsC, cdsA, dgkA, dagK_1, dagK_2
Mixed, incl. Arginine biosynthesis, and Diaminopimelate metabolic process: ywrO, glyA, nspC, gcvP, aspT_1, asD, alr, asnA, dapE, dapB, KWR56033.1, argB, argE, argR, KWR56173.1, argG, pspC, argC, argD, proC, KWR56179.1, acsA, argH, argF, asd, cobB_1, gcvH, glnA_1, gcvT, pheA, ald2, gadB, glsA1, pdhD, aspC, dapA, lysA, lysC_1, aspA, ansB, gdhA, gdhB, lysC_2, ansA_1, ansA_2, thrA, KWR51789.1
Alanine, aspartate and glutamate metabolism, and Diaminopimelate metabolic process: ywrO, glyA, nspC, gcvP, aspT_1, asD, alr, asnA, dapE, dapB, KWR56033.1, asd, cobB_1, gcvH, glnA_1, gcvT, pheA, ald2, gadB, glsA1, pdhD, aspC, dapA, lysA, lysC_1, aspA, ansB, gdhA, gdhB, lysC_2, ansA_1, ansA_2, thrA, KWR51789.1
Diaminopimelate metabolic process, and Alanine, aspartate and glutamate metabolism: ywrO, nspC, aspT_1, asD, alr, asnA, dapB, asd, pheA, ald2, aspC, dapA, lysA, lysC_1, aspA, ansB, lysC_2, ansA_1, ansA_2, thrA, KWR51789.1
Diaminopimelate metabolic process, and Asparaginase activity: asnA, dapB, asd, pheA, aspC, dapA, lysA, lysC_1, aspA, ansB, lysC_2, ansA_1, ansA_2, thrA, KWR51789.1
Asparaginase activity, and Novobiocin biosynthesis: asnA, pheA, aspC, aspA, ansB, ansA_1, ansA_2, KWR51789.1
Threonine biosynthetic process: asd, lysA, lysC_1, lysC_2, thrA
Mixed, incl. Glycine catabolic process, and Glutamate dehydrogenase (NAD+) activity: glyA, gcvP, cobB_1, gcvH, glnA_1, gcvT, gadB, glsA1, pdhD, gdhA, gdhB
Glycine catabolic process, and Cell redox homeostasis: glyA, gcvP, gcvH, gcvT, pdhD
Arginine biosynthetic process, and acetyl-CoA metabolic process: argB, argE, argR, KWR56173.1, argG, pspC, argC, argD, proC, KWR56179.1, acsA, argH, argF
Arginine biosynthetic process: argB, argG, argC, argD, argH, argF
Sulfur amino acid metabolic process, and Glycine, serine and threonine metabolism: cysE_1, alaC, KWR57727.1, serA, serC, metH_1, metH_2, mdeA_1, cysS, pdxB, cysE_2, cysK_1, cysK_2, ltaE, tdcG, metK, serB, mdeA_2, metF, metA, KWR52160.1, thrC, KWR51818.1
Sulfur amino acid metabolic process, and Ammonia-lyase activity: cysE_1, metH_1, metH_2, mdeA_1, cysS, cysE_2, cysK_1, cysK_2, tdcG, metK, serB, mdeA_2, metF, metA, KWR51818.1
S-methyltransferase activity, and One-carbon metabolic process: metH_1, metH_2, metK, metF, KWR51818.1
